Organism: Paenibacillus piri. Proteins placed by automatic annotation (unreviewed entries).

Sub-pathway: chorismate from D-erythrose 4-phosphate and phosphoenolpyruvate
Step 2 of 7: 3-dehydroquinate synthase (EC 4.2.3.4). Genes: aroB (E1757_05700, A0A4R5KTW3)
  7-phospho-2-dehydro-3-deoxy-D-arabino-heptonate = 3-dehydroquinate + phosphate [RHEA:21968]
Step 3 of 7: 3-dehydroquinate dehydratase (EC 4.2.1.10). Genes: aroQ (E1757_04995, A0A4R5KUM7)
  3-dehydroquinate = 3-dehydroshikimate + H2O [RHEA:21096]
Step 4 of 7: shikimate dehydrogenase (NADP(+)) (EC 1.1.1.25); quinate/shikimate dehydrogenase [NAD(P)(+)] (EC 1.1.1.282); quinate/shikimate dehydrogenase (NAD(+)) (EC 1.1.1.24). Genes: aroE (E1757_17055, A0A4V2ZTF2)
  shikimate + NADP(+) = 3-dehydroshikimate + NADPH + H(+) [RHEA:17737]
  L-quinate + NAD(+) = 3-dehydroquinate + NADH + H(+) [RHEA:22364]
  shikimate + NAD(+) = 3-dehydroshikimate + NADH + H(+) [RHEA:17741]
Step 5 of 7: shikimate kinase (EC 2.7.1.71). Genes: aroK (E1757_15790, A0A4R5KPI6)
  shikimate + ATP = 3-phosphoshikimate + ADP + H(+) [RHEA:13121]
Step 6 of 7: 3-phosphoshikimate 1-carboxyvinyltransferase (EC 2.5.1.19). Genes: aroA (E1757_15780, A0A4R5KNR0), aroA (E1757_20570, A0A4V2ZT31)
  3-phosphoshikimate + phosphoenolpyruvate = 5-O-(1-carboxyvinyl)-3-phosphoshikimate + phosphate [RHEA:21256]
Step 7 of 7: chorismate synthase (EC 4.2.3.5). Genes: aroC (E1757_05695, A0A4R5KW03), aroC (E1757_03080, A0A4V2ZUD9)
  5-O-(1-carboxyvinyl)-3-phosphoshikimate = chorismate + phosphate [RHEA:21020]

Pathway: chorismate biosynthesis (metabolic intermediate biosynthesis) in Paenibacillus piri.
